# Selenocompound metabolism - Microbacterium aurantiacum
KEGG pathway mcw00450
Organism: Microbacterium aurantiacum (Prokaryotes > Bacteria > Actinomycetota > Microbacterium)
Projected from a reference pathway through KEGG orthologs, so not all of it need apply to this organism.
Only part of this genome's gene assignments is listed here.
Class: Metabolism > Metabolism of other amino acids

Reactions
  L-Selenocysteine => L-Alanine + Hydrogen selenide. L-Selenocysteine + Reduced acceptor <=> Hydrogen selenide + L-Alanine + Acceptor (R03599, EC 4.4.1.16). Catalysed by cysteine desulfurase / selenocysteine lyase: A8L33_04245.
  L-Selenocysteine => L-Selenocystathionine. O-Phosphorylhomoserine + L-Selenocysteine <=> L-Selenocystathionine + Orthophosphate (R04944, EC 2.5.1.48). Catalysed by cystathionine gamma-synthase: A8L33_05265.
  L-Selenocystathionine => Selenohomocysteine. L-Selenocystathionine + H2O <=> Selenohomocysteine + Ammonia + Pyruvate (R04941, EC 4.4.1.13). Catalysed by cysteine-S-conjugate beta-lyase: A8L33_09540.
  Selenohomocysteine => L-Selenomethionine. Selenohomocysteine + 5-Methyltetrahydropteroyltri-L-glutamate <=> L-Selenomethionine + Tetrahydropteroyltri-L-glutamate (R09365, EC 2.1.1.14). Catalysed by 5-methyltetrahydropteroyltriglutamate--homocysteine methyltransferase: A8L33_03290.
  L-Selenomethionine => Selenomethionyl-tRNA(Met). ATP + L-Selenomethionine + tRNA(Met) <=> AMP + Diphosphate + Selenomethionyl-tRNA(Met) (R04773, EC 6.1.1.10). Catalysed by methionyl-tRNA synthetase: A8L33_12760.
  L-Selenocysteine => L-Selenocystathionine. O-Succinyl-L-homoserine + L-Selenocysteine <=> L-Selenocystathionine + Succinate (R04946, EC 2.5.1.48). Catalysed by cystathionine gamma-synthase: A8L33_05265.
  Selenate => Selenite. Selenite + H2O + Ferricytochrome c <=> Selenate + Ferrocytochrome c (R07229, EC 1.97.1.9). Catalysed by putative selenate reductase molybdopterin-binding subunit: A8L33_04360.
  Selenite => Hydrogen selenide. Hydrogen selenide + 3 NADP+ + 3 H2O <=> Selenite + 3 NADPH + 5 H+ (R03596, EC 1.8.1.9). Catalysed by thioredoxin reductase (NADPH): A8L33_03720.
  Methylselenic acid => Methaneselenol. 2 NADPH + 2 H+ + Methylselenic acid <=> 2 NADP+ + 2 H2O + Methaneselenol (R09372, EC 1.8.1.9). Catalysed by thioredoxin reductase (NADPH): A8L33_03720.
